AMP biosynthesis via salvage pathway in Halalkalibacter nanhaiisediminis

Class: Purine metabolism. Proteins placed by automatic annotation (unreviewed entries).

Sub-pathway: AMP from ADP
Step 1 of 1: adenylate kinase (EC 2.7.4.3). Genes: adk (IQ10_03374, A0A562QAB1)
  AMP + ATP = 2 ADP [RHEA:12973]

Sub-pathway: AMP from adenine
Step 1 of 1: adenine phosphoribosyltransferase (EC 2.4.2.7). Genes: apt (IQ10_02165, A0A562QHQ6)
  AMP + diphosphate = 5-phospho-alpha-D-ribose 1-diphosphate + adenine [RHEA:16609]
